One subsystem of EMBL GEMs Arcobacter anaerophilus IR 1, a genome-scale metabolic model of Arcobacter anaerophilus IR 1: 61 reactions and 3 genes.
The model file names no subsystems; reactions are grouped by the subsystem or pathway that their identifiers have in BiGG, VMH, KEGG or MetaCyc, so a group may be only a fragment of its pathway.

reaction | equation | compartment | EC | gene rule | PMID
3 hydroxyphenylacetic acid transport via diffusion extracellular to periplasm | 3 Hydroxyphenylacetic acid [extracellular space] ⇌ 3 Hydroxyphenylacetic acid [periplasm] | several | - | WP_044417933.1 | -
LalaDgluMdap (tripeptide) transport via diffusion (extracellular to periplasm) | L-alanine-D-glutamate-meso-2,6-diaminoheptanedioate [extracellular space] ⇌ L-alanine-D-glutamate-meso-2,6-diaminoheptanedioate [periplasm] | several | - | - | -
Acetate transport via diffusion (extracellular to periplasm) | Acetate [extracellular space] ⇌ Acetate [periplasm] | several | - | WP_044416040.1 or WP_044417835.1 | -
Adenine transport via diffusion (extracellular to periplasm) | Adenine [extracellular space] ⇌ Adenine [periplasm] | several | - | - | -
D-alanyl-D-alanine (DalaDala) transport via diffusion (extracellular to periplasm) | D-Alanyl-D-alanine [extracellular space] ⇌ D-Alanyl-D-alanine [periplasm] | several | - | - | -
GlcNAc-anhMurNAc transport via diffusion (extracellular to periplasm) | N-Acetyl-D-glucosamine(anhydrous)N-Acetylmuramic acid [extracellular space] ⇌ N-Acetyl-D-glucosamine(anhydrous)N-Acetylmuramic acid [periplasm] | several | - | - | -
L-asparagine transport via diffusion (extracellular to periplasm) | L-Asparagine [extracellular space] ⇌ L-Asparagine [periplasm] | several | - | - | -
Arsenite transport via diffusion (extracellular to periplasm) | Arsenite [extracellular space] ⇌ Arsenite [periplasm] | several | - | - | -
Butyrate transport via diffusion (extracellular to periplasm) | Butyrate (n-C4:0) [extracellular space] ⇌ Butyrate (n-C4:0) [periplasm] | several | - | WP_044416040.1 or WP_044417835.1 | -
Calcium (Ca+2) transport via diffusion (extracellular to periplasm) | Calcium [extracellular space] ⇌ Calcium [periplasm] | several | 3.6.3.8 | WP_044416040.1 or WP_044417835.1 | -
Cadmium (Cd+2) transport via diffusion (extracellular to periplasm) | Cadmium [extracellular space] ⇌ Cadmium [periplasm] | several | - | WP_044416040.1 or WP_044417835.1 | -
Choline transport via diffusion (extracellular to periplasm) | Choline [extracellular space] ⇌ Choline [periplasm] | several | - | - | -
Chloride (Cl-1) transport via diffusion (extracellular to periplasm) | Chloride [extracellular space] ⇌ Chloride [periplasm] | several | - | WP_044416040.1 or WP_044417835.1 | -
CO2 transport via diffusion (extracellular to periplasm) | CO2 [extracellular space] ⇌ CO2 [periplasm] | several | - | WP_044416040.1 or WP_044417835.1 | -
Cobalt (Co+2) transport via diffusion (extracellular to periplasm) | Co2+ [extracellular space] ⇌ Co2+ [periplasm] | several | - | WP_044416040.1 or WP_044417835.1 | -
Copper (Cu+2) transport via diffusion (extracellular to periplasm) | Cu2+ [extracellular space] ⇌ Cu2+ [periplasm] | several | - | WP_044416040.1 or WP_044417835.1 | -
D-Alanine transport via diffusion (extracellular to periplasm) | D-Alanine [extracellular space] ⇌ D-Alanine [periplasm] | several | - | - | -
D-arabinose transport via diffusion (extracellular to periplasm) | D Arabinose [extracellular space] ⇌ D Arabinose [periplasm] | several | - | WP_044417933.1 | -
Ethanol transport via diffusion (extracellular to periplasm) | Ethanol [extracellular space] ⇌ Ethanol [periplasm] | several | - | WP_044416040.1 or WP_044417835.1 | -
Iron (II) transport via diffusion (extracellular to periplasm) | Fe2+ [extracellular space] ⇌ Fe2+ [periplasm] | several | - | WP_044416040.1 or WP_044417835.1 | -
Iron (III) transport via diffusion (extracellular to periplasm) | Fe3+ [extracellular space] ⇌ Fe3+ [periplasm] | several | - | WP_044416040.1 or WP_044417835.1 | -
Formate transport via diffusion (extracellular to periplasm) | Formate [extracellular space] ⇌ Formate [periplasm] | several | - | WP_044416040.1 or WP_044417835.1 | -
Glycerophoglycerol transport via diffusion (extracellular to periplasm) | Glycerophosphoglycerol [extracellular space] ⇌ Glycerophosphoglycerol [periplasm] | several | - | - | -
D-glucuronat transport via diffusion (extracellular to periplasm) | D-Glucuronate [extracellular space] ⇌ D-Glucuronate [periplasm] | several | - | WP_044416040.1 or WP_044417835.1 | -
L-glutamine transport via diffusion (extracellular to periplasm) | L-Glutamine [extracellular space] ⇌ L-Glutamine [periplasm] | several | - | - | -
Glycolate transport via diffusion (extracellular to periplasm) | Glycolate [extracellular space] ⇌ Glycolate [periplasm] | several | - | - | -
Glycerol transport via diffusion (extracellular to periplasm) | Glycerol [extracellular space] ⇌ Glycerol [periplasm] | several | - | WP_044416040.1 or WP_044417835.1 | -
Glycine transport via diffusion (extracellular to periplasm) | Glycine [extracellular space] ⇌ Glycine [periplasm] | several | - | - | -
H2O transport via diffusion (extracellular to periplasm) | H2O [extracellular space] ⇌ H2O [periplasm] | several | - | WP_044416040.1 or WP_044417835.1 (can also be spontaneous) | -
H2s transport via diffusion (extracellular to periplasm) | Hydrogen sulfide [extracellular space] ⇌ Hydrogen sulfide [periplasm] | several | - | - | -
Hydrogen transport via diffusion (extracellular to periplasm) | H2 [extracellular space] ⇌ H2 [periplasm] | several | - | WP_044416040.1 or WP_044417835.1 | -
Proton transport via diffusion (extracellular to periplasm) | H+ [extracellular space] ⇌ H+ [periplasm] | several | - | WP_044416040.1 or WP_044417835.1 | -
Hypoxanthine transport via diffusion (extracellular to periplasm) | Hypoxanthine [extracellular space] ⇌ Hypoxanthine [periplasm] | several | - | WP_044416040.1 or WP_044417835.1 | -
L-isoleucine transport via diffusion (extracellular to periplasm) | L-Isoleucine [extracellular space] ⇌ L-Isoleucine [periplasm] | several | - | WP_044416040.1 or WP_044417835.1 | -
Potassium transport via diffusion (extracellular to periplasm) | Potassium [extracellular space] ⇌ Potassium [periplasm] | several | - | WP_044416040.1 or WP_044417835.1 | -
L-leucine transport via diffusion (extracellular to periplasm) | L-Leucine [extracellular space] ⇌ L-Leucine [periplasm] | several | - | WP_044416040.1 or WP_044417835.1 | -
L-lysine transport via diffusion (extracellular to periplasm) | L-Lysine [extracellular space] ⇌ L-Lysine [periplasm] | several | - | WP_044416040.1 or WP_044417835.1 | -
Methanol transport via diffusion (extracellular to periplasm) | Methanol [extracellular space] ⇌ Methanol [periplasm] | several | - | WP_044416040.1 or WP_044417835.1 | -
L-methionine transport via diffusion (extracellular to periplasm) | L-Methionine [extracellular space] ⇌ L-Methionine [periplasm] | several | - | - | -
Magnesium (Mg+2) transport via diffusion (extracellular to periplasm) | Magnesium [extracellular space] ⇌ Magnesium [periplasm] | several | - | WP_044416040.1 or WP_044417835.1 | -
Manganese (Mn+2) transport via diffusion (extracellular to periplasm) | Mn2+ [extracellular space] ⇌ Mn2+ [periplasm] | several | - | WP_044416040.1 or WP_044417835.1 | -
Sodium transport via diffusion (extracellular to periplasm) | Sodium [extracellular space] ⇌ Sodium [periplasm] | several | - | WP_044416040.1 or WP_044417835.1 | -
Ammonia transport via diffusion (extracellular to periplasm) | Ammonium [extracellular space] ⇌ Ammonium [periplasm] | several | - | WP_044416040.1 or WP_044417835.1 (can also be spontaneous) | -
Nickel transport via diffusion (extracellular to periplasm) | Nickel [extracellular space] ⇌ Nickel [periplasm] | several | - | WP_044416040.1 or WP_044417835.1 | -
Nitrite transport via diffusion (extracellular to periplasm) | Nitrite [extracellular space] ⇌ Nitrite [periplasm] | several | - | WP_044416040.1 or WP_044417835.1 | -
Nitrate transport via diffusion (extracellular to periplasm) | Nitrate [extracellular space] ⇌ Nitrate [periplasm] | several | - | WP_044416040.1 or WP_044417835.1 | -
Phosphate transport via diffusion (extracellular to periplasm) | Phosphate [extracellular space] ⇌ Phosphate [periplasm] | several | - | WP_044416040.1 or WP_044417835.1 | -
Propionate transport via diffusion | Propionate (n-C3:0) [extracellular space] ⇌ Propionate (n-C3:0) [periplasm] | several | - | WP_044416040.1 or WP_044417835.1 | -
L-proline transport via diffusion (extracellular to periplasm) | L-Proline [extracellular space] ⇌ L-Proline [periplasm] | several | - | - | -
Putrescine transport via diffusion (extracellular to periplasm) | Putrescine [extracellular space] ⇌ Putrescine [periplasm] | several | - | - | -
Pyruvate transport via diffusion (extracellular to periplasm) | Pyruvate [extracellular space] ⇌ Pyruvate [periplasm] | several | - | WP_044416040.1 or WP_044417835.1 | -
L-serine transport via diffusion (extracellular to periplasm) | L-Serine [extracellular space] ⇌ L-Serine [periplasm] | several | - | - | -
Sulfite transport via diffusion (extracellular to periplasm) | Sulfite [extracellular space] ⇌ Sulfite [periplasm] | several | - | WP_044416040.1 or WP_044417835.1 | -
Sulfate transport via diffusion (extracellular to periplasm) | Sulfate [extracellular space] ⇌ Sulfate [periplasm] | several | - | WP_044416040.1 or WP_044417835.1 | -
Tartrate transport via diffusion (extracellular to periplasm) | L-tartrate [extracellular space] ⇌ L-tartrate [periplasm] | several | - | - | -
Taurine transport via diffusion (extracellular to periplasm) | Taurine [extracellular space] ⇌ Taurine [periplasm] | several | - | WP_044416040.1 or WP_044417835.1 | -
Thiosulfate transport via diffusion (extracellular to periplasm) | Thiosulfate [extracellular space] ⇌ Thiosulfate [periplasm] | several | - | WP_044416040.1 or WP_044417835.1 | -
L-tyrosine transport via diffusion (extracellular to periplasm) | L-Tyrosine [extracellular space] ⇌ L-Tyrosine [periplasm] | several | - | - | -
UMP transport via diffusion (extracellular to periplasm) | UMP [extracellular space] ⇌ UMP [periplasm] | several | - | - | -
L-valine transport via diffusion (extracellular to periplasm) | L-Valine [extracellular space] ⇌ L-Valine [periplasm] | several | - | WP_044416040.1 or WP_044417835.1 | -
Zinc (Zn+2) transport via diffusion (extracellular to periplasm) | Zinc [extracellular space] ⇌ Zinc [periplasm] | several | - | WP_044416040.1 or WP_044417835.1 | -

Subsystem: Transport, Outer Membrane Porin